Organism: Mus musculus (translated from human by orthology)
Modification: ubiquitination

Substrates and sites (the sources may list a subunit or partner of the modifying enzyme):
1. Mavs: Lys362 [SIGNOR; PMID 20483786]
2. Sting1: Lys150 [SIGNOR; PMID 19285439]

Enzyme: Rnf5
Protein name: E3 ubiquitin-protein ligase RNF5